MapMan bin: RNA biosynthesis > RNA polymerase III-dependent transcription > TFIIIe transcription factor complex
Species: Cenchrus purpureus
Database: MapMan bin assignment (PLAZA 5.0)
Identifier: 15.4.5
Parent bin: RNA biosynthesis > RNA polymerase III-dependent transcription
Child terms with annotated genes: RNA biosynthesis > RNA polymerase III-dependent transcription > TFIIIe transcription factor complex > component RPC82 (2); RNA biosynthesis > RNA polymerase III-dependent transcription > TFIIIe transcription factor complex > component RPC34 (4); RNA biosynthesis > RNA polymerase III-dependent transcription > TFIIIe transcription factor complex > component RPC31 (2)

RNA biosynthesis > RNA polymerase III-dependent transcription > TFIIIe transcription factor complex > component RPC82 (2):
GWHGAORA032078, GWHGAORA044335

RNA biosynthesis > RNA polymerase III-dependent transcription > TFIIIe transcription factor complex > component RPC34 (4):
GWHGAORA056928, GWHGAORA056927, GWHGAORA029596, GWHGAORA029595

RNA biosynthesis > RNA polymerase III-dependent transcription > TFIIIe transcription factor complex > component RPC31 (2):
- GWHGAORA064019
- GWHGAORA049530
